Pathway: Pentose phosphate pathway - Paenibacillus lautus
KEGG pathway plw00030
Organism: Paenibacillus lautus (Prokaryotes > Bacteria > Bacilli > Paenibacillus)
Genes are placed on KEGG's reference pathway by orthology. The organism may not use every step.
Class: Metabolism > Carbohydrate metabolism

[Pentose phosphate pathway, oxidative phase, glucose-6P => ribulose-5P (module M00006, complete in this genome)]
(1) beta-D-Glucose 6-phosphate => D-Glucono-1,5-lactone 6-phosphate. beta-D-Glucose 6-phosphate + NADP+ <=> D-Glucono-1,5-lactone 6-phosphate + NADPH + H+ (R02736, EC 1.1.1.363, 1.1.1.49). Catalysed by glucose-6-phosphate 1-dehydrogenase: D5F53_02535. Alternatively: beta-D-Glucose 6-phosphate + NAD+ <=> D-Glucono-1,5-lactone 6-phosphate + NADH + H+ (R10907, EC 1.1.1.363). Catalysed by glucose-6-phosphate 1-dehydrogenase: D5F53_02535.
(2) D-Glucono-1,5-lactone 6-phosphate => 6-Phospho-D-gluconate. D-Glucono-1,5-lactone 6-phosphate + H2O <=> 6-Phospho-D-gluconate (R02035, EC 3.1.1.31). Catalysed by 6-phosphogluconolactonase: D5F53_10180, D5F53_26335.
(3) 6-Phospho-D-gluconate => D-Ribulose 5-phosphate. 6-Phospho-D-gluconate + NADP+ <=> D-Ribulose 5-phosphate + CO2 + NADPH + H+ (R01528, EC 1.1.1.44). Catalysed by 6-phosphogluconate dehydrogenase: D5F53_20145, gnd (D5F53_29975). Alternatively: 6-Phospho-D-gluconate + NAD+ <=> D-Ribulose 5-phosphate + CO2 + NADH + H+ (R10221, EC 1.1.1.343). Catalysed by 6-phosphogluconate dehydrogenase: D5F53_20145, gnd.

[Formaldehyde assimilation, ribulose monophosphate pathway (module M00345, complete in this genome)]
(1) D-Ribulose 5-phosphate + Formaldehyde <=> D-arabino-Hex-3-ulose 6-phosphate (R05338, EC 4.1.2.43). Catalysed by 3-hexulose-6-phosphate synthase: hxlA (D5F53_10835).
(2) D-arabino-Hex-3-ulose 6-phosphate <=> D-Fructose 6-phosphate (R05339, EC 5.3.1.27). Catalysed by 6-phospho-3-hexuloisomerase: hxlB (D5F53_10840).
(3) D-Fructose 6-phosphate => D-Fructose 1,6-bisphosphate. ATP + D-Fructose 6-phosphate <=> ADP + D-Fructose 1,6-bisphosphate (R00756, EC 2.7.1.11). Catalysed by 6-phosphofructokinase 1: pfkA (D5F53_07140).
(4) D-Fructose 1,6-bisphosphate <=> D-Glyceraldehyde 3-phosphate. D-Fructose 1,6-bisphosphate <=> Glycerone phosphate + D-Glyceraldehyde 3-phosphate (R01068, EC 4.1.2.13). Catalysed by fructose-bisphosphate aldolase, class II: D5F53_09820, fba (D5F53_28990).

[Pentose phosphate pathway (Pentose phosphate cycle) (module M00004, partly present)]
(1) beta-D-Glucose 6-phosphate => D-Glucono-1,5-lactone 6-phosphate. Reaction R02736 (D5F53_02535), as in step 1 of module M00006. Alternatively: Reaction R10907 (D5F53_02535), as in step 1 of module M00006.
(2) D-Glucono-1,5-lactone 6-phosphate => 6-Phospho-D-gluconate. Reaction R02035 (D5F53_10180, D5F53_26335), as in step 2 of module M00006.
(3) 6-Phospho-D-gluconate => D-Ribulose 5-phosphate. Reaction R01528 (D5F53_20145, gnd), as in step 3 of module M00006. Alternatively: Reaction R10221 (D5F53_20145, gnd), as in step 3 of module M00006.
(4) D-Ribulose 5-phosphate <=> D-Xylulose 5-phosphate (R01529, EC 5.1.3.1). Catalysed by ribulose-phosphate 3-epimerase: D5F53_19880.
(5) From the product of step 3: D-Ribulose 5-phosphate <=> D-Ribose 5-phosphate. D-Ribose 5-phosphate <=> D-Ribulose 5-phosphate (R01056, EC 5.3.1.6). Catalysed by ribose 5-phosphate isomerase A: rpiA (D5F53_08935); ribose 5-phosphate isomerase B: rpiB (D5F53_00255).
(6) D-Ribose 5-phosphate + D-Xylulose 5-phosphate <=> Sedoheptulose 7-phosphate + D-Glyceraldehyde 3-phosphate. Sedoheptulose 7-phosphate + D-Glyceraldehyde 3-phosphate <=> D-Ribose 5-phosphate + D-Xylulose 5-phosphate (R01641, EC 2.2.1.1). Catalysed by transketolase: tkt (D5F53_03935).
(7) Sedoheptulose 7-phosphate + D-Glyceraldehyde 3-phosphate <=> D-Erythrose 4-phosphate + D-Fructose 6-phosphate. Reaction R08575. No gene is listed for this step.
(8) D-Erythrose 4-phosphate + D-Xylulose 5-phosphate <=> D-Fructose 6-phosphate + D-Glyceraldehyde 3-phosphate. D-Fructose 6-phosphate + D-Glyceraldehyde 3-phosphate <=> D-Erythrose 4-phosphate + D-Xylulose 5-phosphate (R01067, EC 2.2.1.1). Catalysed by transketolase: tkt.
(9) D-Fructose 6-phosphate <=> alpha-D-Glucose 6-phosphate. alpha-D-Glucose 6-phosphate <=> D-Fructose 6-phosphate (R13199, EC 5.3.1.9). Catalysed by glucose-6-phosphate isomerase: D5F53_03955.
(10) alpha-D-Glucose 6-phosphate <=> beta-D-Glucose 6-phosphate (R02739, EC 5.3.1.9). Catalysed by glucose-6-phosphate isomerase: D5F53_03955.

[Further reactions]
2-Dehydro-3-deoxy-6-phospho-D-gluconate <=> D-Glyceraldehyde 3-phosphate + Pyruvate (R05605, EC 4.1.2.14). Catalysed by 2-dehydro-3-deoxyphosphogluconate aldolase / (4S)-4-hydroxy-2-oxoglutarate aldolase: eda (D5F53_02095), eda (D5F53_04735), eda (D5F53_05980).
D-Ribose 5-phosphate <=> 5-Phospho-alpha-D-ribose 1-diphosphate. ATP + D-Ribose 5-phosphate <=> AMP + 5-Phospho-alpha-D-ribose 1-diphosphate (R01049, EC 2.7.6.1). Catalysed by ribose-phosphate pyrophosphokinase: D5F53_28790, D5F53_29765.
2-Dehydro-3-deoxy-D-gluconate => 2-Dehydro-3-deoxy-6-phospho-D-gluconate. ATP + 2-Dehydro-3-deoxy-D-gluconate <=> ADP + 2-Dehydro-3-deoxy-6-phospho-D-gluconate (R01541, EC 2.7.1.45). Catalysed by 2-dehydro-3-deoxygluconokinase: D5F53_00955, D5F53_04740.
D-Fructose 1,6-bisphosphate => D-Fructose 6-phosphate. D-Fructose 1,6-bisphosphate + H2O <=> D-Fructose 6-phosphate + Orthophosphate (R00762, EC 3.1.3.11). Catalysed by fructose-1,6-bisphosphatase II: glpX (D5F53_04685).
alpha-D-Glucose 6-phosphate <=> beta-D-Fructose 6-phosphate (R02740, EC 5.3.1.9). Catalysed by glucose-6-phosphate isomerase: D5F53_03955.
D-Gluconic acid => 6-Phospho-D-gluconate. ATP + D-Gluconic acid <=> ADP + 6-Phospho-D-gluconate (R01737, EC 2.7.1.12). Catalysed by gluconokinase: gntK (D5F53_29960).
D-Gluconic acid => 2-Keto-D-gluconic acid. D-Gluconic acid + FAD <=> 2-Keto-D-gluconic acid + FADH2 (R01741, EC 1.1.99.3). Catalysed by gluconate 2-dehydrogenase alpha chain: D5F53_15275; gluconate 2-dehydrogenase gamma chain: D5F53_15280.
D-Ribose <=> D-Ribose 5-phosphate. ATP + D-Ribose <=> ADP + D-Ribose 5-phosphate (R01051, EC 2.7.1.15). Catalysed by ribokinase: rbsK (D5F53_08690), rbsK (D5F53_19645).
alpha-D-Ribose 1-phosphate <=> D-Ribose 5-phosphate (R01057, EC 5.4.2.2, 5.4.2.7). Catalysed by phosphoglucomutase: D5F53_00385, D5F53_26620; phosphopentomutase: deoB (D5F53_01745).
beta-D-Glucose <=> D-Glucono-1,5-lactone. beta-D-Glucose + NAD+ <=> D-Glucono-1,5-lactone + NADH + H+ (R01520, EC 1.1.1.47). Catalysed by glucose 1-dehydrogenase: D5F53_02035.
beta-D-Glucose <=> D-Glucono-1,5-lactone. beta-D-Glucose + NADP+ <=> D-Glucono-1,5-lactone + NADPH + H+ (R01521, EC 1.1.1.47). Catalysed by glucose 1-dehydrogenase: D5F53_02035.
2-Deoxy-D-ribose 1-phosphate <=> 2-Deoxy-D-ribose 5-phosphate (R02749, EC 5.4.2.7). Catalysed by phosphopentomutase: deoB.
2-Deoxy-D-ribose 5-phosphate <=> D-Glyceraldehyde 3-phosphate. 2-Deoxy-D-ribose 5-phosphate <=> D-Glyceraldehyde 3-phosphate + Acetaldehyde (R01066, EC 4.1.2.4). Catalysed by deoxyribose-phosphate aldolase: deoC (D5F53_01735).
Deoxyribose <=> 2-Deoxy-D-ribose 5-phosphate. 2-Deoxy-D-ribose 5-phosphate + ADP <=> Deoxyribose + ATP (R02750, EC 2.7.1.15). Catalysed by ribokinase: rbsK.

[Modules complete in this genome]
Formaldehyde assimilation, ribulose monophosphate pathway (M00345)
PRPP biosynthesis, ribose-5P => PRPP (M00005)
Pentose phosphate pathway, oxidative phase, glucose-6P => ribulose-5P (M00006)
Galacturonate degradation, bacteria, galacturonate => pyruvate + glyceraldehyde-3P (M00631)
Pentose phosphate pathway, archaea, fructose-6P => ribose-5P (M00580)
